Phytohormone action > auxin > biosynthesis > indole-3-acetamide (IAM) pathway > indole-3-acetamide hydrolase
Solanum lycopersicum, MapMan bin assignment (PLAZA 5.0)

Identifier: 11.2.1.2.1
Parent bin: Phytohormone action > auxin > biosynthesis > indole-3-acetamide (IAM) pathway

Genes assigned to this bin (1):
- Solyc10g086170.1
